FoF1-type ATP synthase in Antarctobacter heliothermus SMS3

Genome GCF_002237555.1 (Alphaproteobacteria); 9 of 12 orthologous groups present.

- AtpA, FoF1-type ATP synthase, alpha subunit (COG0056; EC 7.1.2.2): ANTHELSMS3_RS02505 (WP_094033498.1, 513 aa)
  ATP + H2O + 4 H(+)(in) = ADP + phosphate + 5 H(+)(out)
- AtpD, FoF1-type ATP synthase, beta subunit (COG0055; EC 7.1.2.2): ANTHELSMS3_RS02495 (WP_094033496.1, 474 aa)
  ATP + H2O + 4 H(+)(in) = ADP + phosphate + 5 H(+)(out)
- AtpG, FoF1-type ATP synthase, gamma subunit (COG0224; EC 7.1.2.2): ANTHELSMS3_RS02500 (WP_094033497.1, 293 aa)
  ATP + H2O + 4 H(+)(in) = ADP + phosphate + 5 H(+)(out)
- AtpH, FoF1-type ATP synthase, delta subunit (COG0712; EC 7.1.2.2): ANTHELSMS3_RS02510 (WP_094033499.1, 188 aa)
  ATP + H2O + 4 H(+)(in) = ADP + phosphate + 5 H(+)(out)
- AtpC, FoF1-type ATP synthase, epsilon subunit (COG0355; EC 7.1.2.2): ANTHELSMS3_RS02490 (WP_094036883.1, 143 aa)
  ATP + H2O + 4 H(+)(in) = ADP + phosphate + 5 H(+)(out)
- AtpB, FoF1-type ATP synthase, membrane subunit a (COG0356; EC 7.1.2.2): ANTHELSMS3_RS07305 (WP_094034297.1, 253 aa)
  ATP + H2O + 4 H(+)(in) = ADP + phosphate + 5 H(+)(out)
- AtpF, FoF1-type ATP synthase, membrane subunit b or b' (COG0711; EC 7.1.2.2): ANTHELSMS3_RS07315 (WP_094034298.1, 183 aa), ANTHELSMS3_RS07320 (WP_094034299.1, 186 aa)
  ATP + H2O + 4 H(+)(in) = ADP + phosphate + 5 H(+)(out)
- AtpE, FoF1-type ATP synthase, membrane subunit c/Archaeal/vacuolar-type H+-ATPase, subunit K (COG0636; EC 7.1.2.2): ANTHELSMS3_RS07310 (WP_089276753.1, 74 aa)
  ATP + H2O + 4 H(+)(in) = ADP + phosphate + 5 H(+)(out)
- AtpZ, FoF1-type ATP synthase AtpZ/Atp1/AtpQ subunit, putative Ca2+/Mg2+ transporter (COG5336; EC 7.1.2.2): ANTHELSMS3_RS07300 (WP_094034296.1, 137 aa)
  ATP + H2O + 4 H(+)(in) = ADP + phosphate + 5 H(+)(out)
Not found in this genome: AtpI (COG3312), Atp1 (COG5756), AtpR (COG5757)
